Carbon fixation pathways in prokaryotes - Myroides odoratimimus
KEGG pathway mod00720
Organism: Myroides odoratimimus (Prokaryotes > Bacteria > Bacteroidota > Myroides)
The steps and any description are KEGG's general ones. This genome's genes are matched to them by orthology.
Class: Metabolism > Energy metabolism

[Reactions]
- Acetyl-CoA => Malonyl-CoA. ATP + Acetyl-CoA + HCO3- <=> ADP + Orthophosphate + Malonyl-CoA (R00742, EC 6.4.1.2). Catalysed by acetyl-CoA carboxylase, biotin carboxylase subunit: AS202_06610; acetyl-CoA carboxylase carboxyl transferase subunit alpha: AS202_00770; acetyl-CoA carboxylase carboxyl transferase subunit beta: AS202_08715; acetyl-CoA carboxylase biotin carboxyl carrier protein: AS202_06615.
- (S)-Methylmalonyl-CoA => (R)-Methylmalonyl-CoA. (R)-Methylmalonyl-CoA <=> (S)-Methylmalonyl-CoA (R02765, EC 5.1.99.1). Catalysed by methylmalonyl-CoA/ethylmalonyl-CoA epimerase: AS202_07830.
- (R)-Methylmalonyl-CoA <=> Succinyl-CoA (R00833, EC 5.4.99.2). Catalysed by methylmalonyl-CoA mutase: AS202_09290, AS202_09295.
- Succinate <=> Fumarate. Quinone + Succinate <=> Hydroquinone + Fumarate (R02164, EC 1.3.5.1). Catalysed by succinate dehydrogenase flavoprotein subunit: sdhA (AS202_16540), sdhA (AS202_04540); succinate dehydrogenase iron-sulfur subunit: AS202_16545, AS202_04535; succinate dehydrogenase cytochrome b subunit: AS202_16535, AS202_04545.
- Fumarate <=> (S)-Malate. (S)-Malate <=> Fumarate + H2O (R01082, EC 4.2.1.2). Catalysed by fumarate hydratase, class I: AS202_04310; fumarate hydratase, class II: fumC (AS202_00575).
- Acetoacetyl-CoA => Acetyl-CoA. 2 Acetyl-CoA <=> CoA + Acetoacetyl-CoA (R00238, EC 2.3.1.9). Catalysed by acetyl-CoA C-acetyltransferase: AS202_00670.
- Oxaloacetate => (S)-Malate. (S)-Malate + NAD+ <=> Oxaloacetate + NADH + H+ (R00342, EC 1.1.1.37). Catalysed by malate dehydrogenase: AS202_12340.
- Succinate => Succinyl-CoA. ATP + Succinate + CoA <=> ADP + Orthophosphate + Succinyl-CoA (R00405, EC 6.2.1.5). Catalysed by succinyl-CoA synthetase alpha subunit: AS202_14050; succinyl-CoA synthetase beta subunit: sucC (AS202_12900).
- 2-Oxoglutarate => Isocitrate. Isocitrate + NADP+ <=> 2-Oxoglutarate + CO2 + NADPH + H+ (R00267, EC 1.1.1.42). Catalysed by isocitrate dehydrogenase: AS202_01440.
- Isocitrate => cis-Aconitate. Isocitrate <=> cis-Aconitate + H2O (R01900, EC 4.2.1.3). Catalysed by aconitate hydratase: AS202_11125, acnA (AS202_13595); aconitate hydratase 2 / 2-methylisocitrate dehydratase: AS202_11115.
- cis-Aconitate => Citrate. Citrate <=> cis-Aconitate + H2O (R01325, EC 4.2.1.3). Catalysed by aconitate hydratase: AS202_11125, acnA; aconitate hydratase 2 / 2-methylisocitrate dehydratase: AS202_11115.
- Formate + Tetrahydrofolate => 10-Formyltetrahydrofolate. Tetrahydrofolate + Formate + ATP <=> ADP + Orthophosphate + 10-Formyltetrahydrofolate (R00943, EC 6.3.4.3). Catalysed by formate--tetrahydrofolate ligase: AS202_01225.
- 10-Formyltetrahydrofolate => 5,10-Methenyltetrahydrofolate. 5,10-Methenyltetrahydrofolate + H2O <=> 10-Formyltetrahydrofolate + H+ (R01655, EC 3.5.4.9). Catalysed by methylenetetrahydrofolate dehydrogenase (NADP+) / methenyltetrahydrofolate cyclohydrolase: AS202_10425.
- 5,10-Methenyltetrahydrofolate => 5,10-Methylenetetrahydrofolate. 5,10-Methylenetetrahydrofolate + NADP+ <=> 5,10-Methenyltetrahydrofolate + NADPH (R01220, EC 1.5.1.5). Catalysed by methylenetetrahydrofolate dehydrogenase (NADP+) / methenyltetrahydrofolate cyclohydrolase: AS202_10425.
- 5,10-Methylenetetrahydrofolate => 5-Methyltetrahydrofolate. 5-Methyltetrahydrofolate + NAD+ <=> 5,10-Methylenetetrahydrofolate + NADH + H+ (R07168, EC 1.5.1.54). Catalysed by methylenetetrahydrofolate reductase (NADH): AS202_06980.
- Acetate => Acetyl-CoA. ATP + Acetate + CoA <=> AMP + Diphosphate + Acetyl-CoA (R00235, EC 6.2.1.1). Catalysed by acetyl-CoA synthetase: AS202_19535.
